Tricarboxylic acid cycle in Candidatus Nitrosotenuis uzonensis

Class: Carbohydrate metabolism. Proteins placed by automatic annotation (unreviewed entries).

Sub-pathway: isocitrate from oxaloacetate
Step 1 of 2: citrate synthase (unknown stereospecificity) (EC 2.3.3.16); citrate (Si)-synthase (EC 2.3.3.1). Genes: gltA (NITUZ_40023, V6AT78)
  oxaloacetate + acetyl-CoA + H2O = citrate + CoA + H(+) [RHEA:16845]

Sub-pathway: succinate from succinyl-CoA (ligase route)
Step 1 of 1: succinate--CoA ligase (ADP-forming) (EC 6.2.1.5); succinate--CoA ligase (GDP-forming) (EC 6.2.1.4). Genes: sucD (NITUZ_40068, V6ATC6)
  succinate + ATP + CoA = succinyl-CoA + ADP + phosphate [RHEA:17661]
  GTP + succinate + CoA = succinyl-CoA + GDP + phosphate [RHEA:22120]
